AMP biosynthesis via de novo pathway in Rudaeicoccus suwonensis

Class: Purine metabolism. Proteins placed by automatic annotation (unreviewed entries).

Sub-pathway: AMP from IMP
Step 1 of 2: adenylosuccinate synthase (EC 6.3.4.4). Genes: purA (BKA23_0266, A0A561E7A0)
  IMP + L-aspartate + GTP = N(6)-(1,2-dicarboxyethyl)-AMP + GDP + phosphate + 2 H(+) [RHEA:15753]
Step 2 of 2: adenylosuccinate lyase (EC 4.3.2.2). Genes: BKA23_0071 (A0A561E6R7)
  N(6)-(1,2-dicarboxyethyl)-AMP = fumarate + AMP [RHEA:16853]
  (2S)-2-[5-amino-1-(5-phospho-beta-D-ribosyl)imidazole-4-carboxamido]succinate = 5-amino-1-(5-phospho-beta-D-ribosyl)imidazole-4-carboxamide + fumarate [RHEA:23920]
